Organism: Zea mays
Source: MapMan bin assignment (PLAZA 5.0)

Genes assigned to this bin (6):
- LOC100272844 (Glutathione peroxidase)
- LOC100273297 (putative glutathione peroxidase)
- LOC100280060 (glutathione peroxidase)
- LOC100283257 (uncharacterized LOC100283257)
- LOC103634626 (probable phospholipid hydroperoxide glutathione peroxidase 6, mitochondrial)
- LOC541968 (GP protein)

MapMan bin: Redox homeostasis > enzymatic reactive oxygen scavenging > glutathione peroxidase
Identifier: 10.2.3
Parent bin: Redox homeostasis > enzymatic reactive oxygen scavenging
